# Phytohormone action > signalling peptides > CRP (cysteine-rich-peptide) category > EC1-peptide activity

Organism: Setaria viridis
Source: MapMan bin assignment (PLAZA 5.0)

Phytohormone action > signalling peptides > CRP (cysteine-rich-peptide) category > EC1-peptide activity > EC1-precursor polypeptide (3):
Sevir.8G045600, LOC117835750, LOC117864907

Identifier: 11.10.2.5
Parent bin: Phytohormone action > signalling peptides > CRP (cysteine-rich-peptide) category
Child terms with annotated genes: Phytohormone action > signalling peptides > CRP (cysteine-rich-peptide) category > EC1-peptide activity > EC1-precursor polypeptide (3)
